Pathway: Steroid biosynthesis - Natronosalvus rutilus
KEGG pathway sawl00100
Organism: Natronosalvus rutilus (Prokaryotes > Archaea > Methanobacteriota > Natronosalvus)
Projected from a reference pathway through KEGG orthologs, so not all of it need apply to this organism.
Class: Metabolism > Lipid metabolism

[Reactions]
  trans,trans-Farnesyl diphosphate => Presqualene diphosphate. 2 trans,trans-Farnesyl diphosphate <=> Diphosphate + Presqualene diphosphate (R00702, EC 2.5.1.21). Catalysed by farnesyl-diphosphate farnesyltransferase: NGM29_00125.
  Presqualene diphosphate => Squalene. Presqualene diphosphate + NADPH + H+ <=> Diphosphate + Squalene + NADP+ (R02872, EC 2.5.1.21). Catalysed by farnesyl-diphosphate farnesyltransferase: NGM29_00125.
